Thiamine biosynthesis in Capillimicrobium parvum 0166 1

Genome GCF_021172045.1 (Actinomycetota); 6 of 11 orthologous groups present.

- ThiD, Hydroxymethylpyrimidine/phosphomethylpyrimidine kinase (COG0351; EC 2.7.1.49;EC 2.7.4.7): DSM104329_RS11290 (WP_259315539.1, 261 aa)
  4-amino-5-hydroxymethyl-2-methylpyrimidine + ATP = 4-amino-2-methyl-5-(phosphooxymethyl)pyrimidine + ADP + H(+); 4-amino-2-methyl-5-(phosphooxymethyl)pyrimidine + ATP = 4-amino-2-methyl-5-(diphosphooxymethyl)pyrimidine + ADP
- ThiS, Sulfur carrier protein ThiS (COG2104): DSM104329_RS01530 (WP_259313629.1, 66 aa)
- ThiE, Thiamine monophosphate synthase (COG0352; EC 2.5.1.3): DSM104329_RS01520 (WP_259313627.1, 218 aa)
  (1) 2-[(2R,5Z)-2-carboxy-4-methylthiazol-5(2H)-ylidene]ethyl phosphate + 4-amino-2-methyl-5-(diphosphooxymethyl)pyrimidine + 2 H(+) = thiamine phosphate + CO2 + diphosphate. (2) 2-(2-carboxy-4-methylthiazol-5-yl)ethyl phosphate + 4-amino-2-methyl-5-(diphosphooxymethyl)pyrimidine + 2 H(+) = thiamine phosphate + CO2 + diphosphate. (3) 4-methyl-5-(2-phosphooxyethyl)-thiazole + 4-amino-2-methyl-5-(diphosphooxymethyl)pyrimidine + H(+) = thiamine phosphate + diphosphate
- ThiG, Thiazole synthase ThiGH, ThiG subunit (COG2022; EC 2.8.1.10): DSM104329_RS01535 (WP_259313630.1, 283 aa)
  [ThiS sulfur-carrier protein]-C-terminal-Gly-aminoethanethioate + 2-iminoacetate + 1-deoxy-D-xylulose 5-phosphate = [ThiS sulfur-carrier protein]-C-terminal Gly-Gly + 2-[(2R,5Z)-2-carboxy-4-methylthiazol-5(2H)-ylidene]ethyl phosphate + 2 H2O + H(+)
- ThiH, 2-iminoacetate synthase ThiH (COG1060; EC 4.1.99.19): DSM104329_RS06705 (WP_259314627.1, 736 aa), DSM104329_RS14700 (WP_259310593.1, 738 aa)
  L-tyrosine + S-adenosyl-L-methionine + NADPH = 2-iminoacetate + 4-methylphenol + 5'-deoxyadenosine + L-methionine + NADP(+)
- ThiL, Thiamine monophosphate kinase (COG0611; EC 2.7.4.16): DSM104329_RS28580 (WP_259313278.1, 317 aa)
  thiamine phosphate + ATP = thiamine diphosphate + ADP
Not found in this genome: ThiC (COG0422), ThiI (COG0301), ThiM (COG2145), ThiN (COG1564), ThiR (COG1992)
